Heme synthesis in Gordonibacter pamelaeae ERR2221387
Subsystem of AGORA2 Gordonibacter pamelaeae ERR2221387, a genome-scale metabolic model of Gordonibacter pamelaeae ERR2221387, version 2.01. It holds 5 reactions and 5 genes.
Reactions are grouped by the subsystem they have in other AGORA2 strains.

reaction | equation | compartment | EC | gene rule | PMID
Ferrochelatase, Cytosol | Fe2+ + Protoporphyrin → 2 H+ + Protoheme | cytoplasm | - | ERR2221387.contigs.RAST.CDS.1369 | -
glutamate-1-semialdehyde aminotransferase | L-Glutamate 1-semialdehyde ⇌ 5-Amino-4-oxopentanoate | cytoplasm | 5.4.3.8 | ERR2221387.contigs.RAST.CDS.2323 | -
Porphobilinogen Synthase | 2 5-Amino-4-oxopentanoate → 2 H2O + H+ + Porphobilinogen | cytoplasm | 4.2.1.24 | ERR2221387.contigs.RAST.CDS.2324 | -
Hydroxymethylbilane Synthase | H2O + 4 Porphobilinogen → Hydroxymethylbilane + 4 Ammonium | cytoplasm | 2.5.1.61, 4.3.1.8 | ERR2221387.contigs.RAST.CDS.2326 | -
Uroporphyrinogen-Iii Synthase | Hydroxymethylbilane → H2O + Uroporphyrinogen III | cytoplasm | 4.2.1.75 | ERR2221387.contigs.RAST.CDS.2325 | -

Genes: ERR2221387.contigs.RAST.CDS.1369, ERR2221387.contigs.RAST.CDS.2323, ERR2221387.contigs.RAST.CDS.2326, ERR2221387.contigs.RAST.CDS.2324, ERR2221387.contigs.RAST.CDS.2325